One subsystem of EMBL GEMs Glaciecola punicea ACAM 611, a genome-scale metabolic model of Glaciecola punicea ACAM 611: 24 reactions and 8 genes.
The model file names no subsystems; reactions are grouped by the subsystem or pathway that their identifiers have in BiGG, VMH, KEGG or MetaCyc, so a group may be only a fragment of its pathway.

reaction | equation | compartment | EC | gene rule | PMID
4-hydroxybenzaldehyde transport via diffusion (extracellular to periplasm) | 4-Hydroxybenzaldehyde [extracellular space] <=> 4-Hydroxybenzaldehyde [periplasm] | several | - | WP_006005437.1 | -
Benzyl alcohol transport via diffusion (extraorganism to periplasm) | Benzyl alcohol [periplasm] <=> Benzyl alcohol [extracellular space] | several | - | WP_006005437.1 | -
Catechol transport via diffusion  extracellular to periplasm | Catechol [extracellular space] <=> Catechol [periplasm] | several | - | - | -
Chloramphenicol transport via TolC system | Chloramphenicol [periplasm] + H+ [periplasm] => H+ [cytosol] + Chloramphenicol [extracellular space] | several | - | WP_006003953.1 and WP_006005598.1 and WP_040521077.1 | -
Deoxyadenosine transport via diffusion (extracellular to periplasm) | Deoxyadenosine [extracellular space] <=> Deoxyadenosine [periplasm] | several | - | - | -
Deoxycytidine transport via diffusion (extracellular to periplasm) | Deoxycytidine [extracellular space] <=> Deoxycytidine [periplasm] | several | - | - | -
Doxorubicin transport via TolC system | Doxorubicin [periplasm] + H+ [periplasm] => H+ [cytosol] + Doxorubicin [extracellular space] | several | - | WP_006003953.1 and WP_006005598.1 and WP_040521077.1 | -
Deoxyuridine transport via diffusion (extracellular to periplasm) | Deoxyuridine [extracellular space] <=> Deoxyuridine [periplasm] | several | - | - | -
Fe-enterobactin transport via ton system (extracellular) | Fe-enterobactin [extracellular space] + H+ [periplasm] => H+ [cytosol] + Fe-enterobactin [periplasm] | several | - | (WP_006004834.1 and WP_006005016.1 and WP_006005017.1) or (WP_006002819.1 and WP_006004834.1 and WP_006005016.1 and WP_006005017.1) | -
Ferrioxamine G fe transport via ton system extermal | H+ [periplasm] + Ferrioxamine-G-fe [extracellular space] => H+ [cytosol] + Ferrioxamine-G-fe [periplasm] | several | - | - | -
Fusidic acid transport via TolC system | Fusidic acid [periplasm] + H+ [periplasm] => H+ [cytosol] + Fusidic acid [extracellular space] | several | - | WP_006003953.1 and WP_006005598.1 and WP_040521077.1 | -
Guanine transport via diffusion (extracellular to periplasm) | Guanine [extracellular space] <=> Guanine [periplasm] | several | - | WP_006005437.1 | -
Bicarbonate transport via diffusion (extracellular to periplasm) | Bicarbonate [extracellular space] <=> Bicarbonate [periplasm] | several | - | - | -
Isobutyrate transport via diffusion (extracellular to periplasm) | Isobutyrate [extracellular space] <=> Isobutyrate [periplasm] | several | - | WP_006005437.1 | -
Inosine transport via diffusion (extracellular to periplasm) | Inosine [extracellular space] <=> Inosine [periplasm] | several | - | - | -
Minocycline transport via TolC system | H+ [periplasm] + Minocycline [periplasm] => H+ [cytosol] + Minocycline [extracellular space] | several | - | WP_006003953.1 and WP_006005598.1 and WP_040521077.1 | -
Oxalate:Formate antiporter (extracellular to periplasm) | Oxalate [extracellular space] <=> Oxalate [periplasm] | several | - | WP_006005437.1 | -
Propanol transport via diffusion (extracellular to periplasm) | 1-Propanol [extracellular space] <=> 1-Propanol [periplasm] | several | - | WP_006005437.1 | -
Toluene  outer membrane porin transport | Toluene [extracellular space] <=> Toluene [periplasm] | several | - | WP_006005437.1 | -
Tetracycline transport via TolC system | H+ [periplasm] + Tetracycline [periplasm] => H+ [cytosol] + Tetracycline [extracellular space] | several | - | WP_006003953.1 and WP_006005598.1 and WP_040521077.1 | -
Novobiocin transport via diffusion (extracellular to periplasm) | Novobiocin [extracellular space] <=> Novobiocin [periplasm] | several | - | none (spontaneous) | -
Novobiocin transport via TolC system | H+ [periplasm] + Novobiocin [periplasm] => H+ [cytosol] + Novobiocin [extracellular space] | several | - | WP_006003953.1 and WP_006005598.1 and WP_040521077.1 | -
Rifampin transport via diffusion (extracellular to periplasm) | Rifampin [extracellular space] <=> Rifampin [periplasm] | several | - | none (spontaneous) | -
Rifampin transport via TolC system | H+ [periplasm] + Rifampin [periplasm] => H+ [cytosol] + Rifampin [extracellular space] | several | - | WP_006003953.1 and WP_006005598.1 and WP_040521077.1 | -

Subsystem: Transport, Outer Membrane